D-Amino acid metabolism - Pantoea alhagi
KEGG pathway palh00470
Organism: Pantoea alhagi (Prokaryotes > Bacteria > Enterobacteria > Pantoea)
The steps and any description are KEGG's general ones. This genome's genes are matched to them by orthology.
Class: Metabolism > Metabolism of other amino acids

[D-Arginine racemization, D-arginine => L-arginine (module M00947, partly present)]
Step 1: D-Arginine => 5-Guanidino-2-oxopentanoate. Reaction R11018. No gene is listed for this step.
Step 2: 5-Guanidino-2-oxopentanoate => L-Arginine. 5-Guanidino-2-oxopentanoate + NADH + H+ + Ammonia <=> L-Arginine + NAD+ + H2O (R11031, EC 1.4.1.25). Catalysed by L-arginine dehydrogenase: B1H58_18955. Alternatively: 5-Guanidino-2-oxopentanoate + NADPH + H+ + Ammonia <=> L-Arginine + NADP+ + H2O (R11032, EC 1.4.1.25). Catalysed by L-arginine dehydrogenase: B1H58_18955.

[Further reactions]
L-Arginine <=> D-Arginine (R00567, EC 5.1.1.10). Catalysed by amino-acid racemase: B1H58_12390.
L-Alanine <=> D-Alanine (R00401, EC 5.1.1.1). Catalysed by alanine racemase: B1H58_16495.
D-Alanine => D-Alanyl-D-alanine. ATP + 2 D-Alanine <=> ADP + Orthophosphate + D-Alanyl-D-alanine (R01150, EC 6.3.2.4). Catalysed by D-alanine-D-alanine ligase: ddl (B1H58_03515).
L-Aspartate <=> D-Aspartate (R00491, EC 5.1.1.13). Catalysed by aspartate racemase: B1H58_19425.
L-Glutamine <=> D-Glutamine (R00579, EC 5.1.1.10). Catalysed by amino-acid racemase: B1H58_12390.
D-Glutamine => D-Glutamate. D-Glutamine + H2O <=> D-Glutamate + Ammonia (R01579, EC 3.5.1.2). Catalysed by glutaminase: B1H58_17735.
D-Glutamate => UDP-N-acetylmuramoyl-L-alanyl-D-glutamate. ATP + UDP-N-acetylmuramoyl-L-alanine + D-Glutamate <=> ADP + Orthophosphate + UDP-N-acetylmuramoyl-L-alanyl-D-glutamate (R02783, EC 6.3.2.9). Catalysed by UDP-N-acetylmuramoylalanine--D-glutamate ligase: B1H58_03535.
N-Acetyl-D-glutamate <=> N-Acetyl-L-glutamate (R13097, EC 5.1.1.25). Catalysed by L-Ala-D/L-Glu epimerase / N-acetyl-D-glutamate racemase: B1H58_17125.
L-Glutamate <=> D-Glutamate (R00260, EC 5.1.1.3). Catalysed by glutamate racemase: B1H58_08390.
L-Serine <=> D-Serine (R00589, EC 5.1.1.10). Catalysed by amino-acid racemase: B1H58_12390.
L-Ornithine <=> D-Ornithine (R00672, EC 5.1.1.10). Catalysed by amino-acid racemase: B1H58_12390.
D-Phenylalanine => Phenylpyruvate. D-Phenylalanine + H2O + Quinone <=> Phenylpyruvate + Ammonia + Hydroquinone (R01374, EC 1.4.5.1). Catalysed by D-amino-acid dehydrogenase: B1H58_16490.
L-Cysteine <=> D-Cysteine (R00903, EC 5.1.1.10). Catalysed by amino-acid racemase: B1H58_12390.
D-Cysteine => Pyruvate. D-Cysteine + H2O <=> Hydrogen sulfide + Ammonia + Pyruvate (R01874, EC 4.4.1.15). Catalysed by D-cysteine desulfhydrase: B1H58_15735.
LL-2,6-Diaminoheptanedioate <=> meso-2,6-Diaminoheptanedioate (R02735, EC 5.1.1.7). Catalysed by diaminopimelate epimerase: B1H58_08655.
meso-2,6-Diaminoheptanedioate => L-Lysine. meso-2,6-Diaminoheptanedioate <=> L-Lysine + CO2 (R00451, EC 4.1.1.20). Catalysed by diaminopimelate decarboxylase: B1H58_11165.
L-Lysine <=> D-Lysine (R00460, EC 5.1.1.10). Catalysed by amino-acid racemase: B1H58_12390.

[Compounds on the reference map, across all species]
Pyruvate; L-Glutamate; 2-Oxoglutarate; Oxaloacetate; Glycine; L-Alanine; L-Lysine; L-Aspartate; L-Arginine; L-Glutamine; L-Serine; L-Methionine; L-Ornithine; L-Phenylalanine; Acetaldehyde; L-Cysteine; D-Alanine; Putrescine; L-Histidine; L-Proline; Phenylpyruvate; L-Threonine; D-Glutamate; D-Aspartate; 5-Aminopentanoate; 2,5-Dioxopentanoate; D-Ornithine; N-Acetyl-L-glutamate; LL-2,6-Diaminoheptanedioate; meso-2,6-Diaminoheptanedioate; UDP-N-acetylmuramoyl-L-alanyl-D-glutamate; D-Lysine; D-Serine; D-Proline; D-Arginine; D-Cysteine; D-Glutamine; D-Threonine; D-Methionine; D-Alanyl-D-alanine; 5-Amino-2-oxopentanoic acid; Hydroxyproline; 4-Methylthio-2-oxobutanoic acid; Bacitracin; Cadaverine; D-Lombricine; 5-Oxo-D-proline; D-Phenylalanine; N-Phospho-D-lombricine; 6-Amino-2-oxohexanoate; 2-Amino-4-oxopentanoic acid; cis-4-Hydroxy-D-proline; 1-Pyrroline-2-carboxylate; 5-Guanidino-2-oxopentanoate; 5-D-Glutamyl-D-glutamyl-peptide; (2R,4S)-2,4-Diaminopentanoate; O-D-Alanyl-poly(ribitol phosphate); 1-Pyrroline-4-hydroxy-2-carboxylate; D-Alanyl-alanyl-poly(glycerolphosphate); (2R,5S)-2,5-Diaminohexanoate; N-Acetyl-D-phenylalanine; 2-Amino-5-oxohexanoate; Linatine; 2-Oxo-4-hydroxy-5-aminovalerate; Pyrrole-2-carboxylate; D-Histidine; Staphylopine; (2S)-2-Amino-4-{[(1R)-1-carboxy-2-(1H-imidazol-4-yl)ethyl]amino}butanoate; N-Acetyl-D-glutamate

[Related pathways]
Glycolysis / Gluconeogenesis; Citrate cycle (TCA cycle); Alanine, aspartate and glutamate metabolism; Glycine, serine and threonine metabolism; Cysteine and methionine metabolism; Lysine biosynthesis; Lysine degradation; Arginine and proline metabolism; Histidine metabolism; Phenylalanine metabolism; Peptidoglycan biosynthesis; Pyruvate metabolism
